Organism: Acinetobacter lanii. Proteins placed by automatic annotation (unreviewed entries).

Member: anhydro-N-acetylmuramic acid kinase (EC 2.7.1.170). Genes: anmK (G8D99_00050, A0A6G8S038)
  1,6-anhydro-N-acetyl-beta-muramate + ATP + H2O = N-acetyl-D-muramate 6-phosphate + ADP + H(+) [RHEA:24952]

Pathway: 1,6-anhydro-N-acetylmuramate degradation (amino-sugar metabolism) in Acinetobacter lanii.
